Organism: Blastococcus colisei. Proteins placed by automatic annotation (unreviewed entries).

Sub-pathway: 7,8-dihydroneopterin triphosphate from GTP
Step 1 of 1: GTP cyclohydrolase I (EC 3.5.4.16). Genes: folE (FHU33_4397, A0A543P134)
  GTP + H2O = 7,8-dihydroneopterin 3'-triphosphate + formate + H(+) [RHEA:17473]

Pathway: 7,8-dihydroneopterin triphosphate biosynthesis (cofactor biosynthesis) in Blastococcus colisei.
